# Dopaminergic synapse - Neomonachus schauinslandi (Hawaiian monk seal)
KEGG pathway nsu04728
Organism: Neomonachus schauinslandi (Hawaiian monk seal) (Eukaryotes > Animals > Mammals > Carnivora)
Genes are placed on KEGG's reference pathway by orthology. The organism may not use every step.
Class: Organismal Systems > Nervous system

Interactions and regulation (reference wiring, genes placed by orthology)
  Key: -> activation, -| inhibition, => induced expression, =| repressed expression, --- binding, -+- dissociation, ..> indirect effect, -/- lost interaction, ... state change.
  Dopamine -> DRD2; DRD1; DRD5; DRD3/DRD4
  DRD2 -| TH (indirect effect)
  DRD5 -> 110579709 [GNAQ]; GNAL/110569839 [GNAS]/110569914 [GNAS]
  GNAL/110569839 [GNAS]/110569914 [GNAS] -> ADCY5
  ADCY5 -> 3',5'-Cyclic AMP
  3',5'-Cyclic AMP -> PRKACB/PRKACA
  PRKACB/PRKACA -> CREB1 group (CREB1, ATF2, ATF4, CREB3L4, CREB3L1, CREB3, CREB3L2, CREB3L3, CREB5, ATF6B); PPP1R1B; CACNA1C/CACNA1D; GRIN2A/GRIN2B; GRIA1 group (GRIA1, GRIA2, GRIA3, GRIA4) (phosphorylation)
  PRKACB/PRKACA -> MAPK13 group (MAPK13, MAPK14, MAPK12, MAPK11, MAPK9, MAPK8, MAPK10) (indirect effect)
  PRKACB/PRKACA -| 110592180 [SCN1A] (phosphorylation)
  MAPK13 group -> FOS
  PPP1R1B -| PPP1CA/PPP1CB/PPP1CC
  PPP1CA/PPP1CB/PPP1CC -| CACNA1C/CACNA1D; GRIN2A/GRIN2B; GRIA1 group (dephosphorylation)
  110579709 [GNAQ] -> PLCB3 group (PLCB3, PLCB1, PLCB4, PLCB2)
  PLCB3 group -> D-myo-Inositol 1,4,5-trisphosphate; Diacylglycerol
  D-myo-Inositol 1,4,5-trisphosphate -> ITPR1/ITPR2/ITPR3
  Diacylglycerol -> PRKCA/PRKCB/PRKCG
  PRKCA/PRKCB/PRKCG -> FOS
  DRD1 -> 110579709 [GNAQ]; GNAL/110569839 [GNAS]/110569914 [GNAS]
  DRD1 --- CALY
  DRD2 -> SLC6A3
  DRD2 -> GNAI2 group (GNAI2, GNAI1, GNAI3, GNAO1, GNB1, GNB2, GNB3, GNB4, GNB5, GNG2, GNG3, GNG4, GNG5, GNG7, GNG8, GNG10, GNG11, GNG12, GNGT1, GNGT2, 110575312 [GNG5], 110590844 [GNG5], 110582181 [GNG10], 110588574 [GNG10], 110583870 [GNG11], 110587626 [GNG12], 110588681 [GNG12], 110588033 [GNG13], 123323680 [GNG13]); the complex of ARRB2/ARRB1 + PPP2CB group (PPP2CB, PPP2CA, PPP2R1A, PPP2R1B, PPP2R2C, PPP2R2A, PPP2R2B, PPP2R2D, PPP2R3A, PPP2R3B, PPP2R3C, PPP2R5C, PPP2R5A, PPP2R5B, PPP2R5D, PPP2R5E, 110580711 [PPP2R5])
  GNAI2 group -> KCNJ3 group (KCNJ3, KCNJ6, KCNJ9, KCNJ5); PLCB3 group
  GNAI2 group -| CACNA1A/CACNA1B; 110592180 [SCN1A]; ADCY5
  DRD3/DRD4 -> GNAI2 group
  Calcium cation -> CALM1 group (CALM1, CALM3, CALML6, CALML4, CALML5, CALM2, 110580773 [CALM], 110586587 [CALM], 110592076 [CALM], 110592156 [CALM], 110592210 [CALM]); PRKCA/PRKCB/PRKCG; CREB1 group
  CALM1 group -> PPP3CA/PPP3CC/PPP3CB; CAMK2D group (CAMK2D, CAMK2A, CAMK2G, CAMK2B)
  PPP3CA/PPP3CC/PPP3CB -| PPP1R1B; CACNA1C/CACNA1D (dephosphorylation)
  PPP2CB group -| AKT1/AKT3/AKT2 (dephosphorylation)
  AKT1/AKT3/AKT2 -| GSK3A/GSK3B (phosphorylation)
  GSK3A/GSK3B -| GRIN2A/GRIN2B; the complex of KIF5B/KIF5A/KIF5C + GRIA1 group (indirect effect)
  GSK3A/GSK3B -> the complex of CLOCK + BMAL1 (indirect effect)

Genes
  MAOB (110573035): amine oxidase [flavin-containing] B [K00274; EC 1.4.3.4]
  MAOA (110573394): amine oxidase [flavin-containing] A [K00274; EC 1.4.3.4]
  TH (110576077): tyrosine 3-monooxygenase isoform X1 [K00501; EC 1.14.16.2]
  COMT (110581117): catechol O-methyltransferase [K00545; EC 2.1.1.6]
  123323163: transmembrane O-methyltransferase [K00545; EC 2.1.1.6]
  DDC (110592621): aromatic-L-amino-acid decarboxylase [K01593; EC 4.1.1.28, 4.1.1.105]
  CALM1 (110571658): calmodulin-1 [K02183]
  CALM3 (110572919): calmodulin-3 [K02183]
  CALML6 (110575336): calmodulin-like protein 6 [K02183]
  110580773: calmodulin-A-like [K02183]
  CALML4 (110583920): LOW QUALITY PROTEIN: calmodulin-like protein 4 [K02183]
  CALML5 (110586535): calmodulin-like protein 5 [K02183]
  110586587: calmodulin-like protein 3 [K02183]
  CALM2 (110590483): calmodulin-2 isoform X1 [K02183]
  110592076: calmodulin-1-like [K02183]
  110592156: calmodulin-like [K02183]
  110592210: calmodulin-1-like [K02183]
  CLOCK (110590743): circadian locomoter output cycles protein kaput isoform X2 [K02223; EC 2.3.1.48]
  BMAL1 (110576586): aryl hydrocarbon receptor nuclear translocator-like protein 1 [K02296]
  PRKCA (110570410): protein kinase C alpha type [K02677; EC 2.7.11.13]
  GSK3B (110582720): glycogen synthase kinase-3 beta isoform X1 [K03083; EC 2.7.11.26]
  PPP2R1A (110572998): serine/threonine-protein phosphatase 2A 65 kDa regulatory subunit A alpha isoform isoform X1 [K03456]
  PPP2R1B (110586118): serine/threonine-protein phosphatase 2A 65 kDa regulatory subunit A beta isoform isoform X3 [K03456]
  DRD1 (110588200): D(1A) dopamine receptor [K04144]
  DRD2 (110586212): D(2) dopamine receptor isoform X1 [K04145]
  DRD3 (110582507): D(3) dopamine receptor isoform X1 [K04146]
  DRD4 (110582245): D(4) dopamine receptor [K04147]
  CACNA1A (110593832): voltage-dependent P/Q-type calcium channel subunit alpha-1A [K04344]
  PRKACB (110580659): cAMP-dependent protein kinase catalytic subunit beta [K04345; EC 2.7.11.11]
  PRKACA (110594123): cAMP-dependent protein kinase catalytic subunit alpha isoform X1 [K04345; EC 2.7.11.11]
  GNG12 (110571845): guanine nucleotide-binding protein G(I)/G(S)/G(O) subunit gamma-12 [K04347]
  110587626: guanine nucleotide-binding protein G(I)\/G(S)\/G(O) subunit gamma-12-like [K04347]
  110588681: guanine nucleotide-binding protein G(I)\/G(S)\/G(O) subunit gamma-12-like [K04347]
  PPP3CA (110572137): serine/threonine-protein phosphatase 2B catalytic subunit alpha isoform isoform X1 [K04348; EC 3.1.3.16]
  PPP3CC (110588665): serine/threonine-protein phosphatase 2B catalytic subunit gamma isoform isoform X1 [K04348; EC 3.1.3.16]
  PPP3CB (110589703): serine/threonine-protein phosphatase 2B catalytic subunit beta isoform isoform X1 [K04348; EC 3.1.3.16]
  PPP2R2C (110569697): protein phosphatase 2, regulatory subunit B, gamma [K04354]
  PPP2R2A (110588530): serine/threonine-protein phosphatase 2A 55 kDa regulatory subunit B alpha isoform isoform X2 [K04354]
  PPP2R2B (110591291): serine/threonine-protein phosphatase 2A 55 kDa regulatory subunit B beta isoform isoform X2 [K04354]
  PPP2R2D (110592690): serine/threonine-protein phosphatase 2A 55 kDa regulatory subunit B delta isoform [K04354]
  ATF4 (110578169): cyclic AMP-dependent transcription factor ATF-4 [K04374]
  FOS (110571456): proto-oncogene c-Fos [K04379]
  PPP2CB (110584068): serine/threonine-protein phosphatase 2A catalytic subunit beta isoform [K04382; EC 3.1.3.16]
  PPP2CA (110591313): serine/threonine-protein phosphatase 2A catalytic subunit alpha isoform isoform X1 [K04382; EC 3.1.3.16]
  ARRB2 (110584511): LOW QUALITY PROTEIN: beta-arrestin-2 [K04439]
  ARRB1 (110593352): beta-arrestin-1 [K04439]
  MAPK9 (110580283): LOW QUALITY PROTEIN: mitogen-activated protein kinase 9 [K04440; EC 2.7.11.24]
  MAPK8 (110589690): mitogen-activated protein kinase 8 isoform X1 [K04440; EC 2.7.11.24]
  MAPK10 (110591392): mitogen-activated protein kinase 10 isoform X1 [K04440; EC 2.7.11.24]
  MAPK13 (110575614): mitogen-activated protein kinase 13 isoform X1 [K04441; EC 2.7.11.24]
  MAPK14 (110575674): mitogen-activated protein kinase 14 isoform X1 [K04441; EC 2.7.11.24]
  MAPK12 (110578302): mitogen-activated protein kinase 12 isoform X1 [K04441; EC 2.7.11.24]
  MAPK11 (110578303): mitogen-activated protein kinase 11 isoform X1 [K04441; EC 2.7.11.24]
  ATF2 (110592390): cyclic AMP-dependent transcription factor ATF-2 isoform X1 [K04450]
  AKT1 (110571694): RAC-alpha serine/threonine-protein kinase [K04456; EC 2.7.11.1]
  AKT3 (110574156): RAC-gamma serine/threonine-protein kinase [K04456; EC 2.7.11.1]
  AKT2 (110590250): RAC-beta serine/threonine-protein kinase [K04456; EC 2.7.11.1]
  CAMK2D (110575536): calcium/calmodulin-dependent protein kinase type II subunit delta isoform X4 [K04515; EC 2.7.11.17]
  CAMK2A (110586778): calcium/calmodulin-dependent protein kinase type II subunit alpha [K04515; EC 2.7.11.17]
  CAMK2G (110589302): calcium/calmodulin-dependent protein kinase type II subunit gamma isoform X1 [K04515; EC 2.7.11.17]
  CAMK2B (110592665): calcium/calmodulin-dependent protein kinase type II subunit beta [K04515; EC 2.7.11.17]
  GNAO1 (110594277): guanine nucleotide-binding protein G(o) subunit alpha isoform X1 [K04534]
  GNB1 (110575102): guanine nucleotide-binding protein G(I)/G(S)/G(T) subunit beta-1 [K04536]
  GNB2 (110571879): guanine nucleotide-binding protein G(I)/G(S)/G(T) subunit beta-2 [K04537]
  GNB4 (110582429): guanine nucleotide-binding protein subunit beta-4 [K04538]
  GNB5 (110583964): guanine nucleotide-binding protein subunit beta-5 [K04539]
  GNG3 (110575905): guanine nucleotide-binding protein G(I)/G(S)/G(O) subunit gamma-3 [K04540]
  GNG4 (110586041): guanine nucleotide-binding protein G(I)/G(S)/G(O) subunit gamma-4 [K04541]
  110575312: guanine nucleotide-binding protein G(I)/G(S)/G(O) subunit gamma-5-like [K04542]
  GNG5 (110580660): guanine nucleotide-binding protein G(I)/G(S)/G(O) subunit gamma-5 [K04542]
  110590844: guanine nucleotide-binding protein G(I)/G(S)/G(O) subunit gamma-5-like [K04542]
  GNG7 (110593950): guanine nucleotide-binding protein G(I)/G(S)/G(O) subunit gamma-7 [K04543]
  GNG8 (110572795): guanine nucleotide-binding protein G(I)/G(S)/G(O) subunit gamma-8 [K04544]
  GNG10 (110581444): guanine nucleotide-binding protein G(I)/G(S)/G(O) subunit gamma-10 [K04545]
  110582181: guanine nucleotide-binding protein G(I)/G(S)/G(O) subunit gamma-10-like [K04545]
  110588574: guanine nucleotide-binding protein G(I)/G(S)/G(O) subunit gamma-10-like [K04545]
  GNG11 (110580003): guanine nucleotide-binding protein G(I)/G(S)/G(O) subunit gamma-11 [K04546]
  110583870: guanine nucleotide-binding protein G(I)/G(S)/G(O) subunit gamma-11-like [K04546]
  110588033: guanine nucleotide-binding protein G(I)/G(S)/G(O) subunit gamma-13 [K04547]
  123323680: guanine nucleotide-binding protein G(I)/G(S)/G(O) subunit gamma-13 [K04547]
  GNGT1 (110579839): guanine nucleotide-binding protein G(T) subunit gamma-T1 [K04548]
  GNGT2 (110592985): guanine nucleotide-binding protein G(I)/G(S)/G(O) subunit gamma-T2 isoform X1 [K04549]
  GNAI2 (110577535): guanine nucleotide-binding protein G(i) subunit alpha-2 [K04630]
  GNAI1 (110579950): guanine nucleotide-binding protein G(i) subunit alpha-1 isoform X1 [K04630]
  GNAI3 (110580654): guanine nucleotide-binding protein G(i) subunit alpha-3 [K04630]
  110569839: neuroendocrine secretory protein 55 [K04632]
  110569914: guanine nucleotide-binding protein G(s) subunit alpha isoforms XLas isoform X1 [K04632]
  GNAL (110574339): guanine nucleotide-binding protein G(olf) subunit alpha [K04633]
  110579709: guanine nucleotide-binding protein G(q) subunit alpha [K04634]
  110592180: sodium channel protein type 1 subunit alpha [K04833]
  CACNA1B (110581302): voltage-dependent N-type calcium channel subunit alpha-1B [K04849]
  CACNA1C (110581023): voltage-dependent L-type calcium channel subunit alpha-1C isoform X1 [K04850]
  CACNA1D (110584803): voltage-dependent L-type calcium channel subunit alpha-1D isoform X1 [K04851]
  ITPR1 (110584934): inositol 1,4,5-trisphosphate receptor type 1 isoform X1 [K04958]
  ITPR2 (110580957): inositol 1,4,5-trisphosphate receptor type 2 [K04959]
  ITPR3 (110575641): inositol 1,4,5-trisphosphate receptor type 3 isoform X1 [K04960]
  KCNJ3 (110592197): LOW QUALITY PROTEIN: G protein-activated inward rectifier potassium channel 1 [K04997]
  KCNJ5 (110586297): G protein-activated inward rectifier potassium channel 4 [K04999]
  KCNJ6 (110569994): G protein-activated inward rectifier potassium channel 2 [K05000]
  KCNJ9 (110573417): G protein-activated inward rectifier potassium channel 3 [K05002]
  SLC6A3 (110577687): solute carrier family 6 (neurotransmitter transporter, dopamine) member 3 [K05036]
  GRIA1 (110586957): glutamate receptor 1 isoform X1 [K05197]
  GRIA2 (110588667): glutamate receptor 2 isoform X1 [K05198]
  GRIA3 (110576799): glutamate receptor 3 [K05199]
  GRIA4 (110586363): glutamate receptor 4 isoform X1 [K05200]
  GRIN2A (110587916): glutamate receptor ionotropic, NMDA 2A [K05209]
  GRIN2B (110580897): glutamate receptor ionotropic, NMDA 2B [K05210]
  DRD5 (110569687): LOW QUALITY PROTEIN: D(1B) dopamine receptor [K05840]
  PLCB3 (110575943): 1-phosphatidylinositol 4,5-bisphosphate phosphodiesterase beta-3 isoform X1 [K05858; EC 3.1.4.11]
  PLCB1 (110579316): 1-phosphatidylinositol 4,5-bisphosphate phosphodiesterase beta-1 [K05858; EC 3.1.4.11]
  PLCB4 (110579349): 1-phosphatidylinositol 4,5-bisphosphate phosphodiesterase beta-4 isoform X1 [K05858; EC 3.1.4.11]
  PLCB2 (110585213): 1-phosphatidylinositol 4,5-bisphosphate phosphodiesterase beta-2 isoform X1 [K05858; EC 3.1.4.11]
  CREB1 (110592296): cyclic AMP-responsive element-binding protein 1 isoform X2 [K05870]
  PPP1CA (110576035): serine/threonine-protein phosphatase PP1-alpha catalytic subunit isoform X1 [K06269; EC 3.1.3.16]
  PPP1CB (110587585): serine/threonine-protein phosphatase PP1-beta catalytic subunit [K06269; EC 3.1.3.16]
  PPP1CC (110588340): serine/threonine-protein phosphatase PP1-gamma catalytic subunit isoform X1 [K06269; EC 3.1.3.16]
  GNB3 (110581074): guanine nucleotide-binding protein G(I)/G(S)/G(T) subunit beta-3 [K07825]
  GNG2 (110590624): guanine nucleotide-binding protein G(I)/G(S)/G(O) subunit gamma-2 [K07826]
  ADCY5 (110582647): adenylate cyclase type 5 [K08045; EC 4.6.1.1]
  SLC18A1 (110588572): MFS transporter, DHA1 family, solute carrier family 18 (vesicular amine transporter), member A1/2 [K08155]
  SLC18A2 (110589217): MFS transporter, DHA1 family, solute carrier family 18 (vesicular amine transporter), member A1/2 [K08155]
  GSK3A (110582275): glycogen synthase kinase-3 alpha isoform X1 [K08822; EC 2.7.11.26]
  CREB5 (110580150): cyclic AMP-responsive element-binding protein 5 [K09047]
  CREB3L4 (110573501): cyclic AMP-responsive element-binding protein 3-like protein 4 [K09048]
  CREB3L1 (110575757): cyclic AMP-responsive element-binding protein 3-like protein 1 [K09048]
  CREB3 (110581463): cyclic AMP-responsive element-binding protein 3 isoform X2 [K09048]
  CREB3L2 (110582887): cyclic AMP-responsive element-binding protein 3-like protein 2 [K09048]
  CREB3L3 (110593955): cyclic AMP-responsive element-binding protein 3-like protein 3 [K09048]
  ATF6B (110586851): LOW QUALITY PROTEIN: cyclic AMP-dependent transcription factor ATF-6 beta [K09049]
  KIF5B (110577243): kinesin-1 heavy chain [K10396; EC 5.6.1.3]
  KIF5A (110577850): kinesin heavy chain isoform X2 [K10396; EC 5.6.1.3]
  KIF5C (110592037): kinesin heavy chain [K10396; EC 5.6.1.3]
  PPP2R3A (110570835): serine/threonine-protein phosphatase 2A regulatory subunit B'' subunit alpha isoform X1 [K11583]
  PPP2R3B (110579038): serine/threonine-protein phosphatase 2A regulatory subunit B'' subunit beta [K11583]
  PPP2R3C (110585176): serine/threonine-protein phosphatase 2A regulatory subunit B'' subunit gamma isoform X2 [K11583]
  PPP2R5C (110571677): serine/threonine-protein phosphatase 2A 56 kDa regulatory subunit gamma isoform isoform X2 [K11584]
  PPP2R5A (110574100): serine/threonine-protein phosphatase 2A 56 kDa regulatory subunit alpha isoform [K11584]
  PPP2R5B (110575958): serine/threonine-protein phosphatase 2A 56 kDa regulatory subunit beta isoform isoform X1 [K11584]
  110580711: LOW QUALITY PROTEIN: serine/threonine-protein phosphatase 2A 56 kDa regulatory subunit delta isoform [K11584]
  PPP2R5D (110582173): serine/threonine-protein phosphatase 2A 56 kDa regulatory subunit delta isoform isoform X1 [K11584]
  PPP2R5E (110590730): serine/threonine-protein phosphatase 2A 56 kDa regulatory subunit epsilon isoform [K11584]
  CALY (110592755): neuron-specific vesicular protein calcyon [K15493]
  PPP1R1B (110593057): protein phosphatase 1 regulatory subunit 1B [K15494]
  PRKCB (110577506): protein kinase C beta type [K19662; EC 2.7.11.13]
  PRKCG (110573626): protein kinase C gamma type [K19663; EC 2.7.11.13]
